Organism: Leptospira kirschneri str. 200802841. Proteins placed by automatic annotation (unreviewed entries).

Sub-pathway: D-glyceraldehyde 3-phosphate and beta-D-fructose 6-phosphate from D-ribose 5-phosphate and D-xylulose 5-phosphate (non-oxidative stage)
Step 2 of 3: transaldolase (EC 2.2.1.2). Genes: fsa (LEP1GSC131_2474, A0A828Y9P0)
  D-sedoheptulose 7-phosphate + D-glyceraldehyde 3-phosphate = D-erythrose 4-phosphate + beta-D-fructose 6-phosphate [RHEA:17053]

Sub-pathway: D-ribulose 5-phosphate from D-glucose 6-phosphate (oxidative stage)
Step 2 of 3: 6-phosphogluconolactonase (EC 3.1.1.31). Genes: pgl (LEP1GSC131_0525, A0A828YAH1)
  6-phospho-D-glucono-1,5-lactone + H2O = 6-phospho-D-gluconate + H(+) [RHEA:12556]

Pathway: pentose phosphate pathway (carbohydrate degradation) in Leptospira kirschneri str. 200802841.
